Solute transport > carrier-mediated transport
Fragaria vesca, MapMan bin assignment (PLAZA 5.0)

Identifier: 24.2
Parent bin: Solute transport
Child terms with annotated genes: Solute transport > carrier-mediated transport > DMT superfamily (111); Solute transport > carrier-mediated transport > OPT family (16); Solute transport > carrier-mediated transport > ZIP family (18); Solute transport > carrier-mediated transport > VIT family (7); Solute transport > carrier-mediated transport > solute transporter (MTCC) (62); Solute transport > carrier-mediated transport > maltose transporter (MEX) (1); Solute transport > carrier-mediated transport > anion channel / anion:proton antiporter (CLC) (6); Solute transport > carrier-mediated transport > nucleoside transporter (ENT) (6); Solute transport > carrier-mediated transport > phosphate transporter (PHT2) (1); Solute transport > carrier-mediated transport > glycerate:glycolate transporter (PLGG1) (1); Solute transport > carrier-mediated transport > potassium/sodium cation transporter (HKT) (4); Solute transport > carrier-mediated transport > MFS superfamily (219); Solute transport > carrier-mediated transport > manganese/calcium cation transporter (BICAT) (4); Solute transport > carrier-mediated transport > fatty acid transporter (FAX) (2); Solute transport > carrier-mediated transport > MPC pyruvate carrier complex (5); Solute transport > carrier-mediated transport > plastidial nitrite transporter (NITR2) (1); Solute transport > carrier-mediated transport > plastidial iron permease (PIC1) (1); Solute transport > carrier-mediated transport > choline transporter (CHER/CTL1) (1); Solute transport > carrier-mediated transport > APC superfamily (141); Solute transport > carrier-mediated transport > MOP superfamily (60); Solute transport > carrier-mediated transport > BART superfamily (21); Solute transport > carrier-mediated transport > TOC superfamily (32); Solute transport > carrier-mediated transport > IT superfamily (15); Solute transport > carrier-mediated transport > CPA superfamily (40); Solute transport > carrier-mediated transport > CDF superfamily (34)

Solute transport > carrier-mediated transport > DMT superfamily (111):
- FvH4_1g00971
- FvH4_1g02630
- FvH4_1g03360
- FvH4_1g12390
- FvH4_1g20890
- FvH4_1g23140
- FvH4_1g23640
- FvH4_1g24340
- FvH4_1g24890
- FvH4_1g25650
- FvH4_1g29310
- FvH4_2g01760
- FvH4_2g13810
- FvH4_2g16930
- FvH4_2g17260
- FvH4_2g19180
- FvH4_2g20640
- FvH4_2g21770
- FvH4_2g26690
- FvH4_2g26691
- FvH4_2g26700
- FvH4_2g26800
- FvH4_2g28780
- FvH4_2g28960
- FvH4_2g29300
- FvH4_2g31600
- FvH4_2g36601
- FvH4_2g37290
- FvH4_2g38920
- FvH4_2g41280
- FvH4_3g02500
- FvH4_3g06160
- FvH4_3g06161
- FvH4_3g06170
- FvH4_3g06171
- FvH4_3g08560
- FvH4_3g13350
- FvH4_3g16500
- FvH4_3g22090
- FvH4_3g31910
- FvH4_3g34850
- FvH4_3g37700
- FvH4_3g38300
- FvH4_3g40350
- FvH4_4g03390
- FvH4_4g03400
- FvH4_4g11380
- FvH4_4g11520
- FvH4_4g13390
- FvH4_4g21460
- FvH4_4g29650
- FvH4_4g30100
- FvH4_4g30101
- FvH4_4g30102
- FvH4_4g30170
- FvH4_4g31670
- FvH4_4g34870
- FvH4_4g34880
- FvH4_5g01050
- FvH4_5g01421
- FvH4_5g03970
- FvH4_5g05000
- FvH4_5g05430
- FvH4_5g10210
- FvH4_5g10220
- FvH4_5g10300
- FvH4_5g19040
- FvH4_5g25930
- FvH4_5g26900
- FvH4_5g28690
- FvH4_5g30250
- FvH4_5g30280
- FvH4_5g30370
- FvH4_5g30371
- FvH4_5g33020
- FvH4_5g34370
- FvH4_5g36040
- FvH4_5g36060
- FvH4_5g39720
- FvH4_6g07670
- FvH4_6g08060
- FvH4_6g12230
- FvH4_6g14370
- FvH4_6g18390
- FvH4_6g24460
- FvH4_6g29120
- FvH4_6g39211
- FvH4_6g39220
- FvH4_6g50360
- FvH4_6g50361
- FvH4_6g50391
- FvH4_6g50400
- FvH4_6g50410
- FvH4_6g50420
- FvH4_6g51010
- FvH4_6g54450
- FvH4_7g04090
- FvH4_7g07680
- FvH4_7g08740
- FvH4_7g12950
- FvH4_7g18160
- FvH4_7g19740
- FvH4_7g21440
- FvH4_7g21790
- FvH4_7g21820
- FvH4_7g23830
- FvH4_7g25720
- FvH4_7g27400
- FvH4_7g27430
- FvH4_7g27450
- FvH4_7g33100

Solute transport > carrier-mediated transport > OPT family (16):
- FvH4_1g11690
- FvH4_1g25380
- FvH4_2g11230
- FvH4_3g00400
- FvH4_3g42570
- FvH4_3g42651
- FvH4_3g42660
- FvH4_4g36810
- FvH4_5g10970
- FvH4_5g11060
- FvH4_5g18420
- FvH4_5g34010
- FvH4_5g34011
- FvH4_6g53820
- FvH4_7g32230
- FvH4_7g32520

Solute transport > carrier-mediated transport > ZIP family (18):
FvH4_2g15380, FvH4_2g31850, FvH4_3g12020, FvH4_3g12891, FvH4_3g12900, FvH4_3g14490, FvH4_3g29440, FvH4_3g29450, FvH4_3g36840, FvH4_3g39100, FvH4_3g43050, FvH4_3g45090, FvH4_4g26130, FvH4_4g28790, FvH4_5g31650, FvH4_6g09450, FvH4_6g19792, FvH4_6g39460

Solute transport > carrier-mediated transport > VIT family (7):
FvH4_2g13960, FvH4_2g18570, FvH4_2g18580, FvH4_4g33340, FvH4_6g05360, FvH4_6g06150, FvH4_7g12940

Solute transport > carrier-mediated transport > solute transporter (MTCC) (62):
FvH4_1g03510, FvH4_1g07110, FvH4_1g12470, FvH4_1g19840, FvH4_1g20840, FvH4_1g23000, FvH4_2g12990, FvH4_2g14300, FvH4_2g16870, FvH4_2g24640, FvH4_2g29400, FvH4_2g31290, FvH4_2g31630, FvH4_2g31710, FvH4_3g08870, FvH4_3g29080, FvH4_3g37720, FvH4_3g39670, FvH4_3g45500, FvH4_3g45510, FvH4_4g14900, FvH4_4g17870, FvH4_4g21050, FvH4_4g26870, FvH4_4g29980,
FvH4_4g31010, FvH4_4g31020, FvH4_5g02410, FvH4_5g04080, FvH4_5g09180, FvH4_5g09810, FvH4_5g13470, FvH4_5g13870, FvH4_5g26920, FvH4_5g32660, FvH4_5g35031, FvH4_5g35620, FvH4_5g37340, FvH4_5g37910, FvH4_6g05760, FvH4_6g10760, FvH4_6g11130, FvH4_6g11494, FvH4_6g12220, FvH4_6g12820, FvH4_6g26500, FvH4_6g31430, FvH4_6g31440, FvH4_6g34310, FvH4_6g36880,
FvH4_6g46540, FvH4_6g54190, FvH4_6g54390, FvH4_7g00912, FvH4_7g00920, FvH4_7g06810, FvH4_7g15880, FvH4_7g16030, FvH4_7g20100, FvH4_7g23560, FvH4_7g24040, FvH4_7g30980

Solute transport > carrier-mediated transport > maltose transporter (MEX) (1):
FvH4_7g34281

Solute transport > carrier-mediated transport > anion channel / anion:proton antiporter (CLC) (6):
FvH4_1g02460, FvH4_1g25850, FvH4_2g17250, FvH4_3g41470, FvH4_4g15130, FvH4_6g53240

Solute transport > carrier-mediated transport > nucleoside transporter (ENT) (6):
FvH4_1g03060, FvH4_3g03740, FvH4_3g03750, FvH4_4g34590, FvH4_5g10501, FvH4_6g44380

Solute transport > carrier-mediated transport > phosphate transporter (PHT2) (1):
- FvH4_4g25560

Solute transport > carrier-mediated transport > glycerate:glycolate transporter (PLGG1) (1):
FvH4_5g23540

Solute transport > carrier-mediated transport > potassium/sodium cation transporter (HKT) (4):
FvH4_4g06390, FvH4_4g06400, FvH4_4g06412, FvH4_4g06420

Solute transport > carrier-mediated transport > MFS superfamily (219):
FvH4_2g24260 FvH4_2g41231 FvH4_7g26190 FvH4_7g33150 FvH4_6g31830 FvH4_1g18801 FvH4_6g42030 FvH4_3g30820 FvH4_5g39264 FvH4_6g12020 FvH4_4g04270 FvH4_3g06770 FvH4_6g05060 FvH4_4g03550 FvH4_5g01480 FvH4_7g27120 FvH4_7g27100 FvH4_7g33891 FvH4_3g38280 FvH4_4g15172 FvH4_4g16900 FvH4_2g22550 FvH4_2g01480 FvH4_1g25970 FvH4_3g36050
FvH4_6g05051 FvH4_2g08430 FvH4_2g00200 FvH4_5g15671 FvH4_6g49960 FvH4_7g30950 FvH4_1g03370 FvH4_6g29100 FvH4_7g18450 FvH4_3g37920 FvH4_2g21530 FvH4_4g35940 FvH4_7g03030 FvH4_5g37390 FvH4_4g15221 FvH4_6g42450 FvH4_6g05111 FvH4_4g21811 FvH4_2g40110 FvH4_5g15670 FvH4_5g31840 FvH4_4g05110 FvH4_7g27550 FvH4_5g00150 FvH4_5g04290
FvH4_3g36070 FvH4_5g15810 FvH4_4g25780 FvH4_4g32110 FvH4_4g11240 FvH4_7g12920 FvH4_5g24410 FvH4_2g24280 FvH4_4g21812 FvH4_7g33230 FvH4_2g12320 FvH4_2g37910 FvH4_5g27230 FvH4_3g14010 FvH4_4g27560 FvH4_4g18590 FvH4_1g21100 FvH4_7g18510 FvH4_5g01390 FvH4_7g25560 FvH4_6g12851 FvH4_3g44201 FvH4_3g04750 FvH4_6g16630 FvH4_6g11880
FvH4_5g33980 FvH4_7g07580 FvH4_7g33900 FvH4_7g20340 FvH4_2g18020 FvH4_5g25990 FvH4_3g03900 FvH4_3g33690 FvH4_5g37680 FvH4_5g31830 FvH4_1g04750 FvH4_6g42430 FvH4_7g11480 FvH4_7g18460 FvH4_5g08410 FvH4_1g05500 FvH4_7g07730 FvH4_3g38120 FvH4_4g22520 FvH4_6g28210 FvH4_2g10930 FvH4_2g39720 FvH4_3g33880 FvH4_1g01800 FvH4_6g30640
FvH4_2g26560 FvH4_2g21540 FvH4_1g01960 FvH4_1g04310 FvH4_7g03010 FvH4_4g15170 FvH4_3g14030 FvH4_2g06240 FvH4_1g04640 FvH4_2g24290 FvH4_3g00760 FvH4_4g15180 FvH4_5g15660 FvH4_7g03011 FvH4_4g03540 FvH4_5g33660 FvH4_5g20200 FvH4_6g08650 FvH4_2g20840 FvH4_5g25950 FvH4_1g24560 FvH4_3g33850 FvH4_3g22370 FvH4_5g31800 FvH4_2g08400
FvH4_5g27820 FvH4_4g29000 FvH4_6g05050 FvH4_6g11890 FvH4_4g35941 FvH4_2g20850 FvH4_1g14050 FvH4_3g15070 FvH4_6g28280 FvH4_1g11700 FvH4_4g31620 FvH4_6g00780 FvH4_3g30830 FvH4_4g15150 FvH4_2g16850 FvH4_1g21090 FvH4_7g14470 FvH4_1g10120 FvH4_6g10490 FvH4_6g11970 FvH4_4g15220 FvH4_7g04820 FvH4_5g15620 FvH4_5g15612 FvH4_7g20350
FvH4_5g31770 FvH4_3g28940 FvH4_7g23570 FvH4_6g11961 FvH4_1g04590 FvH4_3g00750 FvH4_2g16800 FvH4_6g05130 FvH4_7g34292 FvH4_3g31210 FvH4_4g32040 FvH4_2g38910 FvH4_3g36930 FvH4_3g31240 FvH4_1g04760 FvH4_4g25770 FvH4_1g10110 FvH4_7g03012 FvH4_5g15790 FvH4_2g06241 FvH4_6g02140 FvH4_6g07510 FvH4_2g15730 FvH4_5g15510 FvH4_2g20841
FvH4_4g16240 FvH4_5g11030 FvH4_4g04250 FvH4_5g21490 FvH4_3g40010 FvH4_6g51160 FvH4_5g15610 FvH4_3g33810 FvH4_4g15160 FvH4_3g45870 FvH4_5g37380 FvH4_6g05021 FvH4_1g05770 FvH4_3g44190 FvH4_6g12770 FvH4_2g40120 FvH4_5g31790 FvH4_6g05092 FvH4_6g53700 FvH4_4g35800 FvH4_7g32400 FvH4_2g06250 FvH4_3g33820 FvH4_1g13630 FvH4_6g36460
FvH4_2g40690 FvH4_7g34291 FvH4_6g14971 FvH4_1g01560 FvH4_4g15300 FvH4_2g15722 FvH4_5g04340 FvH4_2g10950 FvH4_1g02110 FvH4_6g05090 FvH4_7g07900 FvH4_7g05740 FvH4_2g11110 FvH4_6g05120 FvH4_2g38270 FvH4_6g05091 FvH4_3g30810 FvH4_7g20320 FvH4_7g02980

Solute transport > carrier-mediated transport > manganese/calcium cation transporter (BICAT) (4):
FvH4_4g05550, FvH4_4g27780, FvH4_5g03670, FvH4_6g00560

Solute transport > carrier-mediated transport > fatty acid transporter (FAX) (2):
FvH4_1g09870 FvH4_3g22450

Solute transport > carrier-mediated transport > MPC pyruvate carrier complex (5):
FvH4_2g37250, FvH4_4g11974, FvH4_5g07370, FvH4_5g07810, FvH4_6g41830

Solute transport > carrier-mediated transport > plastidial nitrite transporter (NITR2) (1):
FvH4_5g15530

Solute transport > carrier-mediated transport > plastidial iron permease (PIC1) (1):
- FvH4_2g05240

Solute transport > carrier-mediated transport > choline transporter (CHER/CTL1) (1):
FvH4_3g20420

Solute transport > carrier-mediated transport > APC superfamily (141):
- FvH4_1g05160
- FvH4_1g05940
- FvH4_1g10240
- FvH4_1g10770
- FvH4_1g17000
- FvH4_1g19590
- FvH4_1g21480
- FvH4_1g24970
- FvH4_1g26620
- FvH4_1g28560
- FvH4_2g01330
- FvH4_2g01570
- FvH4_2g03650
- FvH4_2g03970
- FvH4_2g11940
- FvH4_2g12801
- FvH4_2g15680
- FvH4_2g16040
- FvH4_2g16050
- FvH4_2g16052
- FvH4_2g16053
- FvH4_2g16054
- FvH4_2g16760
- FvH4_2g22320
- FvH4_2g23100
- FvH4_2g24020
- FvH4_2g26410
- FvH4_2g27530
- FvH4_2g27660
- FvH4_2g27661
- FvH4_2g27662
- FvH4_2g27760
- FvH4_2g27770
- FvH4_2g27771
- FvH4_2g29710
- FvH4_2g30230
- FvH4_2g32550
- FvH4_2g32910
- FvH4_2g33450
- FvH4_2g35270
- FvH4_2g37650
- FvH4_2g37660
- FvH4_2g40670
- FvH4_2g40710
- FvH4_3g07530
- FvH4_3g08770
- FvH4_3g09910
- FvH4_3g09930
- FvH4_3g09940
- FvH4_3g12500
- FvH4_3g12501
- FvH4_3g12502
- FvH4_3g13060
- FvH4_3g15480
- FvH4_3g16770
- FvH4_3g16810
- FvH4_3g24260
- FvH4_3g27580
- FvH4_3g30140
- FvH4_3g39040
- FvH4_3g41850
- FvH4_3g44100
- FvH4_3g45240
- FvH4_3g45281
- FvH4_3g45290
- FvH4_4g00840
- FvH4_4g00891
- FvH4_4g00892
- FvH4_4g00920
- FvH4_4g12300
- FvH4_4g20851
- FvH4_4g20852
- FvH4_4g21020
- FvH4_4g22240
- FvH4_4g22260
- FvH4_4g24381
- FvH4_4g24390
- FvH4_4g26580
- FvH4_4g27830
- FvH4_4g27930
- FvH4_4g27960
- FvH4_4g28960
- FvH4_4g31320
- FvH4_4g32600
- FvH4_4g34780
- FvH4_4g34790
- FvH4_4g34940
- FvH4_4g35270
- FvH4_4g35910
- FvH4_5g02190
- FvH4_5g03590
- FvH4_5g04130
- FvH4_5g05400
- FvH4_5g06641
- FvH4_5g06650
- FvH4_5g07290
- FvH4_5g07660
- FvH4_5g12780
- FvH4_5g16610
- FvH4_5g17661
- FvH4_5g20380
- FvH4_5g24050
- FvH4_5g24140
- FvH4_5g30900
- FvH4_5g33070
- FvH4_5g33530
- FvH4_5g38070
- FvH4_5g38080
- FvH4_6g11840
- FvH4_6g13370
- FvH4_6g17170
- FvH4_6g21140
- FvH4_6g28670
- FvH4_6g29140
- FvH4_6g30530
- FvH4_6g30570
- FvH4_6g31040
- FvH4_6g42410
- FvH4_6g46060
- FvH4_6g46080
- FvH4_6g48490
- FvH4_6g48530
- FvH4_6g50500
- FvH4_6g52810
- FvH4_6g52900
- FvH4_6g54410
- FvH4_7g02562
- FvH4_7g05050
- FvH4_7g06340
- FvH4_7g06350
- FvH4_7g09870
- FvH4_7g18870
- FvH4_7g19650
- FvH4_7g21210
- FvH4_7g23780
- FvH4_7g24200
- FvH4_7g25490
- FvH4_7g25500
- FvH4_7g25660
- FvH4_7g25830
- FvH4_c6g00050

Solute transport > carrier-mediated transport > MOP superfamily (60):
FvH4_6g10060, FvH4_5g31740, FvH4_6g10700, FvH4_7g30080, FvH4_3g28870, FvH4_7g30070, FvH4_7g30023, FvH4_7g15820, FvH4_4g26370, FvH4_2g10120, FvH4_7g16700, FvH4_1g27600, FvH4_7g30072, FvH4_3g02831, FvH4_5g36170, FvH4_5g33670, FvH4_5g36270, FvH4_7g15630, FvH4_7g01040, FvH4_4g26362, FvH4_3g19700, FvH4_7g14750, FvH4_1g06290, FvH4_3g02790, FvH4_5g16890,
FvH4_7g30073, FvH4_3g41750, FvH4_2g12380, FvH4_7g30730, FvH4_6g38980, FvH4_3g02250, FvH4_5g01490, FvH4_3g19720, FvH4_1g20090, FvH4_1g15940, FvH4_4g26361, FvH4_4g25510, FvH4_6g39010, FvH4_4g09990, FvH4_6g23370, FvH4_5g36160, FvH4_6g37810, FvH4_4g18550, FvH4_7g29000, FvH4_2g40430, FvH4_6g43220, FvH4_3g20060, FvH4_5g30800, FvH4_4g26360, FvH4_3g02260,
FvH4_4g25500, FvH4_2g16390, FvH4_4g26340, FvH4_2g14370, FvH4_5g36191, FvH4_5g00900, FvH4_7g30024, FvH4_2g26470, FvH4_7g32860, FvH4_2g10111

Solute transport > carrier-mediated transport > BART superfamily (21):
FvH4_1g04160, FvH4_1g10180, FvH4_1g29070, FvH4_2g17730, FvH4_3g17590, FvH4_4g06850, FvH4_4g06870, FvH4_4g32170, FvH4_4g32450, FvH4_5g00950, FvH4_5g17310, FvH4_5g26311, FvH4_5g26330, FvH4_5g26370, FvH4_6g00660, FvH4_6g09330, FvH4_6g25530, FvH4_6g25540, FvH4_6g35590, FvH4_6g49240, FvH4_7g05590

Solute transport > carrier-mediated transport > TOC superfamily (32):
FvH4_1g13440, FvH4_2g14850, FvH4_2g14860, FvH4_2g21990, FvH4_2g24880, FvH4_2g24900, FvH4_2g24901, FvH4_2g36080, FvH4_3g02900, FvH4_3g06470, FvH4_3g17630, FvH4_4g13312, FvH4_4g18490, FvH4_4g22110, FvH4_4g23160, FvH4_5g05160, FvH4_5g08962, FvH4_5g08970, FvH4_5g11560, FvH4_5g30360, FvH4_6g01150, FvH4_6g17410, FvH4_6g31610, FvH4_6g31640, FvH4_6g31650,
FvH4_6g31850, FvH4_6g35420, FvH4_6g50390, FvH4_6g50580, FvH4_7g08940, FvH4_7g10730, FvH4_7g31080

Solute transport > carrier-mediated transport > IT superfamily (15):
FvH4_2g05320, FvH4_2g11840, FvH4_3g00890, FvH4_3g00891, FvH4_3g28880, FvH4_4g04040, FvH4_4g21230, FvH4_4g28410, FvH4_4g30900, FvH4_4g30930, FvH4_4g30940, FvH4_6g48060, FvH4_7g29921, FvH4_7g29922, FvH4_7g29950

Solute transport > carrier-mediated transport > CPA superfamily (40):
FvH4_1g07180 FvH4_1g24460 FvH4_1g25710 FvH4_1g27662 FvH4_1g27770 FvH4_1g30480 FvH4_2g11000 FvH4_2g24800 FvH4_2g32020 FvH4_3g00030 FvH4_3g23050 FvH4_3g30310 FvH4_3g39730 FvH4_3g39830 FvH4_3g39831 FvH4_3g43690 FvH4_4g17120 FvH4_4g21880 FvH4_4g35880 FvH4_4g35890 FvH4_5g03730 FvH4_5g03731 FvH4_5g20830 FvH4_5g31470 FvH4_6g04140
FvH4_6g05300 FvH4_6g14141 FvH4_6g14150 FvH4_6g14510 FvH4_7g01210 FvH4_7g01800 FvH4_7g13660 FvH4_7g14610 FvH4_7g25210 FvH4_7g25250 FvH4_7g25290 FvH4_7g25300 FvH4_7g25310 FvH4_7g25390 FvH4_7g28310

Solute transport > carrier-mediated transport > CDF superfamily (34):
- FvH4_3g10820
- FvH4_c6g00110
- FvH4_6g11493
- FvH4_3g18790
- FvH4_6g37510
- FvH4_3g38530
- FvH4_2g05650
- FvH4_2g25770
- FvH4_4g12810
- FvH4_5g10450
- FvH4_6g03400
- FvH4_6g05530
- FvH4_3g44550
- FvH4_3g18800
- FvH4_3g14550
- FvH4_6g37160
- FvH4_6g37511
- FvH4_6g26990
- FvH4_1g08880
- FvH4_6g22170
- FvH4_2g05640
- FvH4_6g49950
- FvH4_3g08181
- FvH4_3g37140
- FvH4_3g41890
- FvH4_3g18760
- FvH4_7g17780
- FvH4_c6g00080
- FvH4_3g14571
- FvH4_6g40200
- FvH4_3g18770
- FvH4_7g21220
- FvH4_6g11490
- FvH4_3g08180
